Organism: Rosistilla ulvae. Proteins placed by automatic annotation (unreviewed entries).

Sub-pathway: AMP from IMP
Step 1 of 2: adenylosuccinate synthase (EC 6.3.4.4). Genes: purA (EC9_41460, A0A517M501)
  IMP + L-aspartate + GTP = N(6)-(1,2-dicarboxyethyl)-AMP + GDP + phosphate + 2 H(+) [RHEA:15753]
Step 2 of 2: adenylosuccinate lyase (EC 4.3.2.2). Genes: purB (EC9_23380, A0A517LZV9)
  (2S)-2-[5-amino-1-(5-phospho-beta-D-ribosyl)imidazole-4-carboxamido]succinate = 5-amino-1-(5-phospho-beta-D-ribosyl)imidazole-4-carboxamide + fumarate [RHEA:23920]
  N(6)-(1,2-dicarboxyethyl)-AMP = fumarate + AMP [RHEA:16853]

Pathway: AMP biosynthesis via de novo pathway (purine metabolism) in Rosistilla ulvae.
